UMP biosynthesis via salvage pathway in Phycisphaera mikurensis NBRC 102666

Class: Pyrimidine metabolism. Proteins placed by automatic annotation (unreviewed entries).

Sub-pathway: UMP from uracil
Step 1 of 1: uracil phosphoribosyltransferase (EC 2.4.2.9). Genes: upp (PSMK_18390, I0IFG0)
  UMP + diphosphate = 5-phospho-alpha-D-ribose 1-diphosphate + uracil [RHEA:13017]
